A KEGG organism pathway
Organism: Thermoflavifilum sp. (Prokaryotes > Bacteria > Bacteroidota > Thermoflavifilum)
Genes are placed on KEGG's reference pathway by orthology. The organism may not use every step.

Reaction sequence 1
1) D-Fructose 6-phosphate <=> D-Mannose 6-phosphate. D-Mannose 6-phosphate <=> D-Fructose 6-phosphate (R00772, EC 5.3.1.8). Catalysed by mannose-6-phosphate isomerase: manA (IMW88_08585).
2) D-Mannose 6-phosphate <=> D-Mannose 1-phosphate (R01818, EC 5.4.2.8). Catalysed by phosphomannomutase: glmM (IMW88_00940).
3) D-Mannose 1-phosphate <=> GDP-mannose. GTP + D-Mannose 1-phosphate <=> Diphosphate + GDP-mannose (R00885, EC 2.7.7.13). Catalysed by mannose-1-phosphate guanylyltransferase: IMW88_04380.

Reaction sequence 2
1) UDP-glucose => UDP-glucuronate. UDP-glucose + H2O + 2 NAD+ <=> UDP-glucuronate + 2 NADH + 2 H+ (R00286, EC 1.1.1.22). Catalysed by UDPglucose 6-dehydrogenase: IMW88_01635.
2) UDP-glucuronate <=> UDP-D-galacturonate (R01385, EC 5.1.3.6). Catalysed by UDP-glucuronate 4-epimerase: IMW88_11875.

Reaction sequence 3 (genes listed for only part of it)
1) D-Fructose 6-phosphate => D-Glucosamine 6-phosphate. L-Glutamine + D-Fructose 6-phosphate <=> L-Glutamate + D-Glucosamine 6-phosphate (R00768, EC 2.6.1.16). Catalysed by glutamine---fructose-6-phosphate transaminase (isomerizing): glmS (IMW88_02820).
2) D-Glucosamine 6-phosphate <=> alpha-D-Glucosamine 1-phosphate. Reaction R02060. No gene is listed for this step.
3) alpha-D-Glucosamine 1-phosphate => N-Acetyl-alpha-D-glucosamine 1-phosphate. Reaction R05332. No gene is listed for this step.
4) N-Acetyl-alpha-D-glucosamine 1-phosphate => UDP-N-acetyl-alpha-D-glucosamine. Reaction R00416. No gene is listed for this step.
5) UDP-N-acetyl-alpha-D-glucosamine => UDP-N-acetyl-3-(1-carboxyvinyl)-D-glucosamine. Phosphoenolpyruvate + UDP-N-acetyl-alpha-D-glucosamine <=> UDP-N-acetyl-3-(1-carboxyvinyl)-D-glucosamine + Orthophosphate (R00660, EC 2.5.1.7). Catalysed by UDP-N-acetylglucosamine 1-carboxyvinyltransferase: murA (IMW88_04255).
6) UDP-N-acetyl-3-(1-carboxyvinyl)-D-glucosamine => UDP-N-acetylmuramate. UDP-N-acetylmuramate + NAD+ <=> UDP-N-acetyl-3-(1-carboxyvinyl)-D-glucosamine + NADH + H+ (R03191, EC 1.3.1.98). Catalysed by UDP-N-acetylmuramate dehydrogenase: murB (IMW88_09545). Alternatively: UDP-N-acetylmuramate + NADP+ <=> UDP-N-acetyl-3-(1-carboxyvinyl)-D-glucosamine + NADPH + H+ (R03192, EC 1.3.1.98). Catalysed by UDP-N-acetylmuramate dehydrogenase: murB.

Reaction sequence 4 (genes listed for only part of it)
1) alpha-D-Glucose => alpha-D-Glucose 6-phosphate. ATP + alpha-D-Glucose <=> ADP + alpha-D-Glucose 6-phosphate (R01786, EC 2.7.1.2). Catalysed by glucokinase: glk (IMW88_10835); glucokinase: IMW88_00480.
2) alpha-D-Glucose 6-phosphate <=> D-Glucose 1-phosphate. D-Glucose 1-phosphate <=> alpha-D-Glucose 6-phosphate (R00959, EC 5.4.2.2). Catalysed by phosphoglucomutase: IMW88_10540.
3) D-Glucose 1-phosphate <=> UDP-glucose. Reaction R00289. No gene is listed for this step.

Further reactions
* 1,6-Anhydro-N-acetyl-beta-muramate => N-Acetylmuramic acid 6-phosphate. ATP + 1,6-Anhydro-N-acetyl-beta-muramate + H2O <=> ADP + N-Acetylmuramic acid 6-phosphate (R12755, EC 2.7.1.170). Catalysed by anhydro-N-acetylmuramic acid kinase: IMW88_06600.
* alpha-D-Galactose => alpha-D-Galactose 1-phosphate. ATP + alpha-D-Galactose <=> ADP + alpha-D-Galactose 1-phosphate (R01092, EC 2.7.1.6). Catalysed by galactokinase: galK (IMW88_00470).
* UDP-glucose <=> UDP-alpha-D-galactose (R00291, EC 5.1.3.2). Catalysed by UDP-glucose 4-epimerase: IMW88_02455, galE (IMW88_03000).
* D-Glucosamine 6-phosphate => D-Fructose 6-phosphate. D-Glucosamine 6-phosphate + H2O <=> D-Fructose 6-phosphate + Ammonia (R00765, EC 3.5.99.6). Catalysed by glucosamine-6-phosphate deaminase: nagB (IMW88_10500).
* N-Acetyl-D-glucosamine 6-phosphate => D-Glucosamine 6-phosphate. N-Acetyl-D-glucosamine 6-phosphate + H2O <=> D-Glucosamine 6-phosphate + Acetate (R02059, EC 3.5.1.25). Catalysed by N-acetylglucosamine-6-phosphate deacetylase: nagA (IMW88_04930).
* D-Glucosaminide => D-Glucosamine. D-Glucosamine + D-Glucosaminide <=> D-Glucosaminide + H2O (R01966, EC 3.2.1.165). Catalysed by exo-1,4-beta-D-glucosaminidase: IMW88_10245.
* Chitobiose => N-Acetyl-D-glucosamine. Chitobiose + H2O <=> 2 N-Acetyl-D-glucosamine (R00022, EC 3.2.1.52). Catalysed by hexosaminidase: IMW88_00750, IMW88_11350.
* N-Acetylmuramic acid 6-phosphate <=> N-Acetyl-D-glucosamine 6-phosphate. (R)-Lactate + N-Acetyl-D-glucosamine 6-phosphate <=> N-Acetylmuramic acid 6-phosphate + H2O (R08555, EC 4.2.1.126). Catalysed by N-acetylmuramic acid 6-phosphate etherase: murQ (IMW88_07845).
* alpha-D-Glucose 6-phosphate <=> beta-D-Fructose 6-phosphate (R02740, EC 5.3.1.9). Catalysed by glucose-6-phosphate isomerase: pgi (IMW88_08130).
* alpha-D-Glucose 6-phosphate <=> D-Fructose 6-phosphate (R13199, EC 5.3.1.9). Catalysed by glucose-6-phosphate isomerase: pgi.
* D-Glucose 1-phosphate <=> ADP-glucose. ATP + D-Glucose 1-phosphate <=> Diphosphate + ADP-glucose (R00948, EC 2.7.7.27). Catalysed by glucose-1-phosphate adenylyltransferase: IMW88_11745.
* Arabinan => L-Arabinose. Arabinan + H2O <=> Arabinan + L-Arabinose (R01762, EC 3.2.1.55). Catalysed by alpha-L-arabinofuranosidase: IMW88_09550.
* GDP-L-fucose <=> GDP-4-dehydro-6-deoxy-D-mannose. GDP-L-fucose + NADP+ <=> GDP-4-dehydro-6-deoxy-D-mannose + NADPH + H+ (R05692, EC 1.1.1.271). Catalysed by GDP-L-fucose synthase: IMW88_05735.
* D-Fructose => D-Fructose 6-phosphate. ATP + D-Fructose <=> ADP + D-Fructose 6-phosphate (R00760, EC 2.7.1.4). Catalysed by fructokinase: IMW88_10420.

Other genes on the map
* IMW88_01630: DegT/DnrJ/EryC1/StrS family aminotransferase [K13017; EC 2.6.1.98]
* IMW88_08080: N-acetyltransferase [K13018; EC 2.3.1.201]
* IMW88_09725: nucleotide sugar dehydrogenase [K02474; EC 1.1.1.136, 1.1.1.-]
* gmd (IMW88_05730): GDP-mannose 4,6-dehydratase [K01711; EC 4.2.1.47]

The pathway described above: Amino sugar and nucleotide sugar metabolism - Thermoflavifilum sp.
KEGG pathway theo00520
Class: Metabolism > Glycan biosynthesis and metabolism

Modules complete in this genome
* UDP-GlcA/GalA biosynthesis, UDP-Glc => UDP-GlcA => UDP-GalA (M00999)
* GDP-Man biosynthesis, Fru-6P => GDP-Man (M01000)
